FoF1-type ATP synthase in Usitatibacter palustris Swamp67

Genome GCF_013003985.1 (Betaproteobacteria); 9 of 12 orthologous groups present.

- AtpA, FoF1-type ATP synthase, alpha subunit (COG0056; EC 7.1.2.2): DSM104440_RS19110 (WP_171165513.1, 513 aa)
- AtpD, FoF1-type ATP synthase, beta subunit (COG0055; EC 7.1.2.2): DSM104440_RS19100 (WP_171165509.1, 478 aa)
- AtpG, FoF1-type ATP synthase, gamma subunit (COG0224; EC 7.1.2.2): DSM104440_RS19105 (WP_171165511.1, 292 aa)
- AtpH, FoF1-type ATP synthase, delta subunit (COG0712; EC 7.1.2.2): DSM104440_RS19115 (WP_171165515.1, 178 aa)
- AtpC, FoF1-type ATP synthase, epsilon subunit (COG0355; EC 7.1.2.2): DSM104440_RS19095 (WP_171165507.1, 140 aa)
- AtpB, FoF1-type ATP synthase, membrane subunit a (COG0356; EC 7.1.2.2): DSM104440_RS19130 (WP_171165521.1, 267 aa)
- AtpF, FoF1-type ATP synthase, membrane subunit b or b' (COG0711; EC 7.1.2.2): DSM104440_RS19120 (WP_171165517.1, 156 aa)
- AtpE, FoF1-type ATP synthase, membrane subunit c/Archaeal/vacuolar-type H+-ATPase, subunit K (COG0636; EC 7.1.2.2): DSM104440_RS19125 (WP_171165519.1, 90 aa)
- AtpI, FoF1-type ATP synthase accessory protein AtpI (COG3312; EC 7.1.2.2): DSM104440_RS19135 (WP_171165523.1, 125 aa)
Not found in this genome: AtpZ (COG5336), Atp1 (COG5756), AtpR (COG5757)
